Organism: Fragaria vesca
Source: MapMan bin assignment (PLAZA 5.0)

Genes assigned to this bin (2):
- FvH4_7g04210
- FvH4_7g06930

MapMan bin: RNA biosynthesis > RNA polymerase II-dependent transcription > transcription initiation > TATA box-binding protein (TBP) regulation > NC2 regulator heterodimer > component alpha
Identifier: 15.3.3.6.1.1
Parent bin: RNA biosynthesis > RNA polymerase II-dependent transcription > transcription initiation > TATA box-binding protein (TBP) regulation > NC2 regulator heterodimer
